Cysteine Metabolism in Atopobacter phocae ATCC BAA 285
Subsystem of EMBL GEMs Atopobacter phocae ATCC BAA 285, a genome-scale metabolic model of Atopobacter phocae ATCC BAA 285. It holds 6 reactions and 5 genes.
The model file names no subsystems; reactions are grouped by the subsystem or pathway that their identifiers have in BiGG, VMH, KEGG or MetaCyc, so a group may be only a fragment of its pathway.

- Cys-Gly + H2O → L-Cysteine + Glycine in the cytosol. Alanyl aminopeptidase (cys-gly) (EC 3.4.13.18), encoded by WP_025729992.1 or WP_025730157.1.
- L-Cysteine → L-Alanine + Sulfur in the cytosol. Cysteine desulfurase, encoded by WP_025729992.1.
- ATP + GTP + H2O + Sulfate → Adenosine 5'-phosphosulfate + GDP + Phosphate + Diphosphate in the cytosol. Sulfate adenyltransferase (EC 2.7.7.4), encoded by WP_025729604.1.
- Acetyl-CoA + L-Serine ⇌ O-Acetyl-L-serine + CoA in the cytosol. Serine O-acetyltransferase (EC 2.3.1.30), encoded by WP_025730630.1.
- O-Acetyl-L-serine + Hydrogen sulfide → Acetate + L-Cysteine in the cytosol. Cysteine synthase (EC 2.5.1.47, 2.5.1.65), no gene assigned.
- O-Acetyl-L-serine + Thiosulfate → Acetate + S-Sulfo-L-cysteine in the cytosol. O-acetyl-L-serine sulfhydrylase (EC 2.5.1.47), encoded by WP_025729768.1.